Sulfur metabolism in Nocardia jejuensis NBRC 103114
Subsystem of EMBL GEMs Nocardia jejuensis NBRC 103114, a genome-scale metabolic model of Nocardia jejuensis NBRC 103114. It holds 5 reactions and 4 genes.
The model file names no subsystems; reactions are grouped by the subsystem or pathway that their identifiers have in BiGG, VMH, KEGG or MetaCyc, so a group may be only a fragment of its pathway.

reaction | equation | compartment | EC | gene rule | PMID
FMNH2 dependent monooxygenase | Reduced FMN + O2 + Taurine -> Aminoacetaldehyde + FMN + H+ + H2O + Sulfite | cytosol | - | WP_067699694.1 | -
Aminoacetaldehyde oxidation | Aminoacetaldehyde + H2O + NAD+ -> Glycine + 2 H+ + NADH | cytosol | - | WP_067702940.1 | -
MSHAMID | H2O + Bimane conjugated mycothiol (mtb) -> 1D-myo-inositol 2-deoxy-D-glucopyranoside + Acetyl-cystine-bimane | cytosol | - | WP_067703226.1 | -
Mycothiol synthase | Acetyl-CoA + Cys-1D-myo-inositol 2-deoxy-D-glucopyranoside -> CoA + Mycothiol (reduced) | cytosol | - | WP_067704137.1 | -
Metanesulfonate reductase  NADPH2 | 3 H2O + 3 NADP+ + Methanethiol <-> 4 H+ + Methanesulfonate + 3 NADPH | cytosol | 1.8.2.2 | - | -

Genes: WP_067702940.1, WP_067699694.1, WP_067703226.1, WP_067704137.1